# Alanine, aspartate and glutamate metabolism - Nostocoides sp. HKS02
KEGG pathway teh00250
Organism: Nostocoides sp. HKS02 (Prokaryotes > Bacteria > Actinomycetota > Nostocoides)
Derived from the reference map by orthology, which does not show that the pathway is active here.
Class: Metabolism > Amino acid metabolism

GABA (gamma-Aminobutyrate) shunt (module M00027, partly present)
1. L-Glutamate => 4-Aminobutanoate. Reaction R00261. No gene is listed for this step.
2. 4-Aminobutanoate <=> Succinate semialdehyde. 4-Aminobutanoate + 2-Oxoglutarate <=> Succinate semialdehyde + L-Glutamate (R01648, EC 2.6.1.19). Catalysed by 4-aminobutyrate aminotransferase / (S)-3-amino-2-methylpropionate transaminase / 5-aminovalerate transaminase: gabT (GKE56_15025).
3. Succinate semialdehyde => Succinate. Succinate semialdehyde + NAD+ + H2O <=> Succinate + NADH + H+ (R00713, EC 1.2.1.16). Catalysed by succinate-semialdehyde dehydrogenase / glutarate-semialdehyde dehydrogenase: GKE56_07780, GKE56_10670. Alternatively: Succinate semialdehyde + NADP+ + H2O <=> Succinate + NADPH + H+ (R00714, EC 1.2.1.16, 1.2.1.79). Catalysed by succinate-semialdehyde dehydrogenase / glutarate-semialdehyde dehydrogenase: GKE56_07780, GKE56_10670.

Further reactions
- L-Glutamate <=> Ammonia + 2-Oxoglutarate. L-Glutamate + NAD+ + H2O <=> 2-Oxoglutarate + Ammonia + NADH + H+ (R00243, EC 1.4.1.2). Catalysed by glutamate dehydrogenase: GKE56_01240.
- L-Glutamate <=> Ammonia + 2-Oxoglutarate. L-Glutamate + NADP+ + H2O <=> 2-Oxoglutarate + Ammonia + NADPH + H+ (R00248, EC 1.4.1.13). Catalysed by glutamate synthase (NADPH) small chain: gltD (GKE56_03675).
- L-Glutamine + 2-Oxoglutarate => L-Glutamate. 2 L-Glutamate + NADP+ <=> L-Glutamine + 2-Oxoglutarate + NADPH + H+ (R00114, EC 1.4.1.13). Catalysed by glutamate synthase (NADPH) small chain: gltD.
- L-Glutamate => L-Glutamine. ATP + L-Glutamate + Ammonia <=> ADP + Orthophosphate + L-Glutamine (R00253, EC 6.3.1.2). Catalysed by glutamine synthetase: GKE56_08280, GKE56_03085, glnA (GKE56_06690).
- L-Glutamine => Ammonia + L-Glutamate. L-Glutamine + H2O <=> L-Glutamate + Ammonia (R00256, EC 3.5.1.2, 6.3.5.5). Catalysed by carbamoyl-phosphate synthase large subunit: carB (GKE56_03465); carbamoyl-phosphate synthase small subunit: carA (GKE56_03460); phosphoribosylformylglycinamidine synthase subunit PurQ / glutaminase: purQ (GKE56_13745).
- L-Glutamine => Carbamoyl phosphate. 2 ATP + L-Glutamine + HCO3- + H2O <=> 2 ADP + Orthophosphate + L-Glutamate + Carbamoyl phosphate (R00575, EC 6.3.5.5). Catalysed by carbamoyl-phosphate synthase large subunit: carB; carbamoyl-phosphate synthase small subunit: carA.
- 2-Oxoglutaramate => 2-Oxoglutarate. 2-Oxoglutaramate + H2O <=> 2-Oxoglutarate + Ammonia (R00269, EC 3.5.1.3). Catalysed by omega-amidase: GKE56_13980.
- L-Glutamine => D-Glucosamine 6-phosphate. L-Glutamine + D-Fructose 6-phosphate <=> L-Glutamate + D-Glucosamine 6-phosphate (R00768, EC 2.6.1.16). Catalysed by glutamine---fructose-6-phosphate transaminase (isomerizing): glmS (GKE56_16285).
- L-Glutamine => 5-Phosphoribosylamine. 5-Phosphoribosylamine + Diphosphate + L-Glutamate <=> L-Glutamine + 5-Phospho-alpha-D-ribose 1-diphosphate + H2O (R01072, EC 2.4.2.14). Catalysed by amidophosphoribosyltransferase: GKE56_13810.
- (S)-1-Pyrroline-5-carboxylate <=> L-Glutamate. (S)-1-Pyrroline-5-carboxylate + NAD+ + 2 H2O <=> L-Glutamate + NADH + H+ (R00707, EC 1.2.1.88). Catalysed by 1-pyrroline-5-carboxylate dehydrogenase: pruA (GKE56_01210).
- (S)-1-Pyrroline-5-carboxylate <=> L-Glutamate. (S)-1-Pyrroline-5-carboxylate + NADP+ + 2 H2O <=> L-Glutamate + NADPH + H+ (R00708, EC 1.2.1.88). Catalysed by 1-pyrroline-5-carboxylate dehydrogenase: pruA.
- L-Alanine <=> Pyruvate. L-Alanine + 2-Oxoglutarate <=> Pyruvate + L-Glutamate (R00258, EC 2.6.1.2). Catalysed by alanine-synthesizing transaminase: GKE56_12065.
- Pyruvate => L-Alanine. L-Alanine + NAD+ + H2O <=> Pyruvate + Ammonia + NADH + H+ (R00396, EC 1.4.1.1). Catalysed by alanine dehydrogenase: ald (GKE56_04375).
- 2-Oxosuccinamate => Oxaloacetate. 2-Oxosuccinamate + H2O <=> Oxaloacetate + Ammonia (R00348, EC 3.5.1.3). Catalysed by omega-amidase: GKE56_13980.
- L-Aspartate => Oxaloacetate. L-Aspartate + H2O + Oxygen <=> Oxaloacetate + Ammonia + Hydrogen peroxide (R00357, EC 1.4.3.16). Catalysed by L-aspartate oxidase: GKE56_11290.
- L-Aspartate <=> L-Asparagine. ATP + L-Aspartate + L-Glutamine + H2O <=> AMP + Diphosphate + L-Asparagine + L-Glutamate (R00578, EC 6.3.5.4). Catalysed by asparagine synthase (glutamine-hydrolysing): asnB (GKE56_08690).
- N6-(1,2-Dicarboxyethyl)-AMP => Fumarate. N6-(1,2-Dicarboxyethyl)-AMP <=> Fumarate + AMP (R01083, EC 4.3.2.2). Catalysed by adenylosuccinate lyase: purB (GKE56_12590).
- L-Aspartate => N-Carbamoyl-L-aspartate. Carbamoyl phosphate + L-Aspartate <=> Orthophosphate + N-Carbamoyl-L-aspartate (R01397, EC 2.1.3.2). Catalysed by aspartate carbamoyltransferase catalytic subunit: GKE56_03445.
- L-Aspartate => N-(L-Arginino)succinate. ATP + L-Citrulline + L-Aspartate <=> AMP + Diphosphate + N-(L-Arginino)succinate (R01954, EC 6.3.4.5). Catalysed by argininosuccinate synthase: argG (GKE56_08255).
- N-(L-Arginino)succinate => Fumarate. N-(L-Arginino)succinate <=> Fumarate + L-Arginine (R01086, EC 4.3.2.1). Catalysed by argininosuccinate lyase: argH (GKE56_03215).
